Porphyrin metabolism - Escherichia ruysiae
KEGG pathway eruy00860
Organism: Escherichia ruysiae (Prokaryotes > Bacteria > Enterobacteria > Escherichia)
The steps and any description are KEGG's general ones. This genome's genes are matched to them by orthology.
Class: Metabolism > Metabolism of cofactors and vitamins

Heme biosynthesis, plants and bacteria, glutamate => heme (module M00121, complete in this genome)
(1) L-Glutamate => L-Glutamyl-tRNA(Glu). tRNA(Glu) + L-Glutamate + ATP <=> L-Glutamyl-tRNA(Glu) + Diphosphate + AMP (R05578, EC 6.1.1.17). Catalysed by glutamyl-tRNA synthetase: gltX (OSH18_19450).
(2) L-Glutamyl-tRNA(Glu) => (S)-4-Amino-5-oxopentanoate. L-Glutamyl-tRNA(Glu) + NADPH + H+ <=> (S)-4-Amino-5-oxopentanoate + tRNA(Glu) + NADP+ (R04109, EC 1.2.1.70). Catalysed by glutamyl-tRNA reductase: hemA (OSH18_01350).
(3) (S)-4-Amino-5-oxopentanoate => 5-Aminolevulinate. 5-Aminolevulinate <=> (S)-4-Amino-5-oxopentanoate (R02272, EC 5.4.3.8). Catalysed by glutamate-1-semialdehyde 2,1-aminomutase: hemL (OSH18_08845).
(4) 5-Aminolevulinate => Porphobilinogen. 2 5-Aminolevulinate <=> Porphobilinogen + 2 H2O (R00036, EC 4.2.1.24). Catalysed by porphobilinogen synthase: hemB (OSH18_07610).
(5) Porphobilinogen => Hydroxymethylbilane. 4 Porphobilinogen + H2O <=> Hydroxymethylbilane + 4 Ammonia (R00084, EC 2.5.1.61). Catalysed by hydroxymethylbilane synthase: hemC (OSH18_12600).
(6) Hydroxymethylbilane => Uroporphyrinogen III. Hydroxymethylbilane <=> Uroporphyrinogen III + H2O (R03165, EC 4.2.1.75). Catalysed by uroporphyrinogen-III synthase: hemD (OSH18_12605).
(7) Uroporphyrinogen III => Coproporphyrinogen III. Uroporphyrinogen III <=> Coproporphyrinogen III + 4 CO2 (R03197, EC 4.1.1.37). Catalysed by uroporphyrinogen decarboxylase: hemE (OSH18_14325).
(8) Coproporphyrinogen III => Protoporphyrinogen IX. Coproporphyrinogen III + Oxygen <=> Protoporphyrinogen IX + 2 CO2 + 2 H2O (R03220, EC 1.3.3.3). Catalysed by coproporphyrinogen III oxidase: hemF (OSH18_19280). Alternatively: Coproporphyrinogen III + 2 S-Adenosyl-L-methionine <=> Protoporphyrinogen IX + 2 CO2 + 2 L-Methionine + 2 5'-Deoxyadenosine (R06895, EC 1.3.98.3). Catalysed by oxygen-independent coproporphyrinogen III oxidase: hemN (OSH18_12295).
(9) Protoporphyrinogen IX => Protoporphyrin. Protoporphyrinogen IX + 3 Quinone <=> Protoporphyrin + 3 Hydroquinone (R09489, EC 1.3.5.3). Catalysed by menaquinone-dependent protoporphyrinogen oxidase: hemG (OSH18_12380).
(10) Protoporphyrin => Heme. Protoporphyrin + Fe2+ <=> Heme + 2 H+ (R00310, EC 4.98.1.1). Catalysed by protoporphyrin/coproporphyrin ferrochelatase: hemH (OSH18_07110).

Siroheme biosynthesis, glutamyl-tRNA => siroheme (module M00846, complete in this genome)
(1) L-Glutamyl-tRNA(Glu) => (S)-4-Amino-5-oxopentanoate. Reaction R04109 (hemA), as in step 2 of module M00121.
(2) (S)-4-Amino-5-oxopentanoate => 5-Aminolevulinate. Reaction R02272 (hemL), as in step 3 of module M00121.
(3) 5-Aminolevulinate => Porphobilinogen. Reaction R00036 (hemB), as in step 4 of module M00121.
(4) Porphobilinogen => Hydroxymethylbilane. Reaction R00084 (hemC), as in step 5 of module M00121.
(5) Hydroxymethylbilane => Uroporphyrinogen III. Reaction R03165 (hemD), as in step 6 of module M00121.
(6) Uroporphyrinogen III => Precorrin 2. 2 S-Adenosyl-L-methionine + Uroporphyrinogen III <=> 2 S-Adenosyl-L-homocysteine + Precorrin 2 (R03194, EC 2.1.1.107). Catalysed by uroporphyrin-III C-methyltransferase / precorrin-2 dehydrogenase / sirohydrochlorin ferrochelatase: cysG (OSH18_11000); uroporphyrin-III C-methyltransferase: hemX (OSH18_12610).
(7) Precorrin 2 => Sirohydrochlorin. Precorrin 2 + NAD+ <=> Sirohydrochlorin + NADH + H+ (R03947, EC 1.3.1.76). Catalysed by uroporphyrin-III C-methyltransferase / precorrin-2 dehydrogenase / sirohydrochlorin ferrochelatase: cysG.
(8) Sirohydrochlorin => Siroheme. Siroheme + 2 H+ <=> Fe2+ + Sirohydrochlorin (R02864, EC 4.99.1.4). Catalysed by uroporphyrin-III C-methyltransferase / precorrin-2 dehydrogenase / sirohydrochlorin ferrochelatase: cysG.

Cobalamin biosynthesis, cobyrinate a,c-diamide => cobalamin (module M00122, partly present)
(1) Cob(II)yrinate a,c diamide => Adenosyl cobyrinate a,c diamide. 2 ATP + 2 Cob(II)yrinate a,c diamide + [Reduced NADPH---hemoprotein reductase] <=> 2 Triphosphate + 2 Adenosyl cobyrinate a,c diamide + [Oxidized NADPH---hemoprotein reductase] (R12184, EC 2.5.1.17). Catalysed by cob(I)alamin adenosyltransferase: cobO (OSH18_01655).
(2) Adenosyl cobyrinate a,c diamide => Adenosyl cobyrinate hexaamide. Reaction R05225. No gene is listed for this step.
(3) Adenosyl cobyrinate hexaamide => Adenosyl cobinamide. Reaction R07302. No gene is listed for this step.
(4) Adenosyl cobinamide => Adenosyl cobinamide phosphate. Adenosyl cobinamide + ATP <=> Adenosyl cobinamide phosphate + ADP (R05221, EC 2.7.1.156). Catalysed by adenosylcobinamide kinase / adenosylcobinamide-phosphate guanylyltransferase: cobU (OSH18_00630). Alternatively: Adenosyl cobinamide + GTP <=> Adenosyl cobinamide phosphate + GDP (R06558, EC 2.7.1.156). Catalysed by adenosylcobinamide kinase / adenosylcobinamide-phosphate guanylyltransferase: cobU.
(5) Adenosyl cobinamide phosphate => Adenosine-GDP-cobinamide. Adenosyl cobinamide phosphate + GTP <=> Adenosine-GDP-cobinamide + Diphosphate (R05222, EC 2.7.7.62). Catalysed by adenosylcobinamide kinase / adenosylcobinamide-phosphate guanylyltransferase: cobU.
(6) New starting compound: Dimethylbenzimidazole => N1-(5-Phospho-alpha-D-ribosyl)-5,6-dimethylbenzimidazole. Nicotinate D-ribonucleotide + Dimethylbenzimidazole <=> Nicotinate + N1-(5-Phospho-alpha-D-ribosyl)-5,6-dimethylbenzimidazole + H+ (R04148, EC 2.4.2.21). Catalysed by nicotinate-nucleotide--dimethylbenzimidazole phosphoribosyltransferase: cobT (OSH18_00640).
(7) N1-(5-Phospho-alpha-D-ribosyl)-5,6-dimethylbenzimidazole => alpha-Ribazole. N1-(5-Phospho-alpha-D-ribosyl)-5,6-dimethylbenzimidazole + H2O <=> alpha-Ribazole + Orthophosphate (R04594, EC 3.1.3.73). Catalysed by alpha-ribazole phosphatase: OSH18_06425.
(8) Adenosine-GDP-cobinamide + alpha-Ribazole => Cobamide coenzyme. Cobamide coenzyme + GMP <=> Adenosine-GDP-cobinamide + alpha-Ribazole (R05223, EC 2.7.8.26). Catalysed by adenosylcobinamide-GDP ribazoletransferase: cobS (OSH18_00635).

Further reactions
Coproporphyrin III => Fe-coproporphyrin III. Fe-coproporphyrin III + 2 H+ <=> Coproporphyrin III + Fe2+ (R11329, EC 4.99.1.9). Catalysed by protoporphyrin/coproporphyrin ferrochelatase: hemH.
Cob(I)yrinate a,c diamide => Adenosyl cobyrinate a,c diamide. Cob(I)yrinate a,c diamide + ATP <=> Adenosyl cobyrinate a,c diamide + Triphosphate (R05220, EC 2.5.1.17). Catalysed by cob(I)alamin adenosyltransferase: cobO.
Uroporphyrinogen I => Coproporphyrinogen I. Uroporphyrinogen I <=> Coproporphyrinogen I + 4 CO2 (R04972, EC 4.1.1.37). Catalysed by uroporphyrinogen decarboxylase: hemE.
Fe2+ => Fe3+. Oxygen + 4 Fe2+ + 4 H+ <=> 4 Fe3+ + 2 H2O (R00078, EC 1.16.3.1). Catalysed by bacterioferritin: bfr (OSH18_10835).
Bilirubin beta-diglucuronide => D-Urobilinogen. Bilirubin beta-diglucuronide + 2 H2O + 3 Reduced acceptor <=> D-Urobilinogen + 2 D-Glucuronate + 3 Acceptor (R04979, EC 3.2.1.31). Catalysed by beta-glucuronidase: uidA (OSH18_02800).
Heme => Heme O. Heme + H2O + trans,trans-Farnesyl diphosphate <=> Heme O + Diphosphate (R07411, EC 2.5.1.141). Catalysed by heme o synthase: cyoE (OSH18_07345).
Cob(I)alamin => Cobamide coenzyme. ATP + Cob(I)alamin <=> Triphosphate + Cobamide coenzyme (R01492, EC 2.5.1.154, 2.5.1.17). Catalysed by ethanolamine utilization cobalamin adenosyltransferase: eutT (OSH18_19210); cob(I)alamin adenosyltransferase: cobO.
Cobinamide => Adenosyl cobinamide. ATP + Cobinamide <=> Triphosphate + Adenosyl cobinamide (R07268, EC 2.5.1.17). Catalysed by cob(I)alamin adenosyltransferase: cobO.

Modules complete in this genome
Heme biosynthesis, plants and bacteria, glutamate => heme (M00121)
Siroheme biosynthesis, glutamyl-tRNA => siroheme (M00846)
